A KEGG organism pathway
Organism: Leucobacter denitrificans (Prokaryotes > Bacteria > Actinomycetota > Leucobacter)
Projected from a reference pathway through KEGG orthologs, so not all of it need apply to this organism.

[Reactions]
- Thiamin monophosphate => Thiamin diphosphate. ATP + Thiamin monophosphate <=> ADP + Thiamin diphosphate (R00617, EC 2.7.4.16). Catalysed by thiamine-monophosphate kinase: thiL (H9L06_01255).
- Thiamin monophosphate => Thiamine. Thiamin monophosphate + H2O <=> Thiamine + Orthophosphate (R02135, EC 3.1.3.100). Catalysed by ribosome biogenesis GTPase / thiamine phosphate phosphatase: rsgA (H9L06_03770).
- Thiamin diphosphate => Thiamin monophosphate. Thiamin diphosphate + H2O <=> Thiamin monophosphate + Orthophosphate (R00615, EC 3.6.1.-). Catalysed by ribosome biogenesis GTPase / thiamine phosphate phosphatase: rsgA.
- Thiamin diphosphate => Thiamin triphosphate. Thiamin diphosphate + ADP <=> Thiamin triphosphate + AMP (R11319, EC 2.7.4.3). Catalysed by adenylate kinase: H9L06_04125.
- D-Glyceraldehyde 3-phosphate + Pyruvate => 1-Deoxy-D-xylulose 5-phosphate. Pyruvate + D-Glyceraldehyde 3-phosphate <=> 1-Deoxy-D-xylulose 5-phosphate + CO2 (R05636, EC 2.2.1.7). Catalysed by 1-deoxy-D-xylulose-5-phosphate synthase: H9L06_02020.
- [Enzyme]-cysteine + L-Cysteine => [Enzyme]-S-sulfanylcysteine. [Enzyme]-cysteine + L-Cysteine <=> [Enzyme]-S-sulfanylcysteine + L-Alanine (R07460, EC 2.8.1.7). Catalysed by cysteine desulfurase: H9L06_00575, H9L06_09110.

This pathway is Thiamine metabolism - Leucobacter denitrificans.
KEGG pathway ldn00730
Class: Metabolism > Metabolism of cofactors and vitamins
